Organism: Natrialba chahannaoensis JCM 10990. Proteins placed by automatic annotation (unreviewed entries).

Sub-pathway: 4-methyl-5-(2-phosphoethyl)-thiazole from 5-(2-hydroxyethyl)-4-methylthiazole
Step 1 of 1: hydroxyethylthiazole kinase (EC 2.7.1.50). Genes: thiM (C482_04766, M0AWQ4)
  5-(2-hydroxyethyl)-4-methylthiazole + ATP = 4-methyl-5-(2-phosphooxyethyl)-thiazole + ADP + H(+) [RHEA:24212]

Sub-pathway: thiamine phosphate from 4-amino-2-methyl-5-diphosphomethylpyrimidine and 4-methyl-5-(2-phosphoethyl)-thiazole
Step 1 of 1: thiamine phosphate synthase (EC 2.5.1.3). Genes: thiE (C482_04761, M0AZS2)
  2-[(2R,5Z)-2-carboxy-4-methylthiazol-5(2H)-ylidene]ethyl phosphate + 4-amino-2-methyl-5-(diphosphooxymethyl)pyrimidine + 2 H(+) = thiamine phosphate + CO2 + diphosphate [RHEA:47844]
  2-(2-carboxy-4-methylthiazol-5-yl)ethyl phosphate + 4-amino-2-methyl-5-(diphosphooxymethyl)pyrimidine + 2 H(+) = thiamine phosphate + CO2 + diphosphate [RHEA:47848]
  4-methyl-5-(2-phosphooxyethyl)-thiazole + 4-amino-2-methyl-5-(diphosphooxymethyl)pyrimidine + H(+) = thiamine phosphate + diphosphate [RHEA:22328]

Sub-pathway: thiamine diphosphate from thiamine phosphate
Step 1 of 1: thiamine-phosphate kinase (EC 2.7.4.16). Genes: thiL (C482_06107, M0ATG0)
  thiamine phosphate + ATP = thiamine diphosphate + ADP [RHEA:15913]

Not placed at a step:
Member: tRNA uracil 4-sulfurtransferase (EC 2.8.1.4). Genes: thiI (C482_10436, M0AKA1)
  [ThiI sulfur-carrier protein]-S-sulfanyl-L-cysteine + a uridine in tRNA + 2 reduced [2Fe-2S]-[ferredoxin] + ATP + H(+) = [ThiI sulfur-carrier protein]-L-cysteine + a 4-thiouridine in tRNA + 2 oxidized [2Fe-2S]-[ferredoxin] + AMP + diphosphate [RHEA:24176]
  [ThiS sulfur-carrier protein]-C-terminal Gly-Gly-AMP + S-sulfanyl-L-cysteinyl-[cysteine desulfurase] + AH2 = [ThiS sulfur-carrier protein]-C-terminal-Gly-aminoethanethioate + L-cysteinyl-[cysteine desulfurase] + A + AMP + 2 H(+) [RHEA:43340]
Member: phosphomethylpyrimidine synthase (EC 4.1.99.17). Genes: thiC (C482_18607, M0AAH4)
  5-amino-1-(5-phospho-beta-D-ribosyl)imidazole + S-adenosyl-L-methionine = 4-amino-2-methyl-5-(phosphooxymethyl)pyrimidine + CO + 5'-deoxyadenosine + formate + L-methionine + 3 H(+) [RHEA:24840]

Pathway: thiamine diphosphate biosynthesis (cofactor biosynthesis) in Natrialba chahannaoensis JCM 10990.
